AMP biosynthesis via de novo pathway in Ureibacillus antri

Class: Purine metabolism. Proteins placed by automatic annotation (unreviewed entries).

Sub-pathway: AMP from IMP
Step 1 of 2: adenylosuccinate synthase (EC 6.3.4.4). Genes: purA (EK386_15215, A0A3S0PN04)
  IMP + L-aspartate + GTP = N(6)-(1,2-dicarboxyethyl)-AMP + GDP + phosphate + 2 H(+) [RHEA:15753]
Step 2 of 2: adenylosuccinate lyase (EC 4.3.2.2). Genes: purB (EK386_15430, A0A432L8Y1)
  N(6)-(1,2-dicarboxyethyl)-AMP = fumarate + AMP [RHEA:16853]
  (2S)-2-[5-amino-1-(5-phospho-beta-D-ribosyl)imidazole-4-carboxamido]succinate = 5-amino-1-(5-phospho-beta-D-ribosyl)imidazole-4-carboxamide + fumarate [RHEA:23920]
